Organism: Zostera marina
Source: MapMan bin assignment (PLAZA 5.0)

Genes assigned to this bin (1):
- Zosma04g25920

MapMan bin: Coenzyme metabolism > FMN/FAD biosynthesis > riboflavin kinase
Identifier: 7.10.9
Parent bin: Coenzyme metabolism > FMN/FAD biosynthesis
